Organism: Capsicum annuum
Source: MapMan bin assignment (PLAZA 5.0)

Genes assigned to this bin (90):
CAN.G1001.1 CAN.G1037.4 CAN.G108.30 CAN.G109.1 CAN.G1100.1 CAN.G1217.6 CAN.G1227.5 CAN.G1248.4 CAN.G1480.8 CAN.G1567.4 CAN.G1569.19 CAN.G1774.9 CAN.G1839.1 CAN.G1839.2 CAN.G1839.5 CAN.G186.38 CAN.G186.75 CAN.G192.2 CAN.G206.65 CAN.G208.38 CAN.G208.47 CAN.G208.48 CAN.G208.50 CAN.G208.51 CAN.G208.52
CAN.G208.53 CAN.G208.54 CAN.G208.55 CAN.G208.56 CAN.G208.57 CAN.G208.58 CAN.G208.59 CAN.G208.60 CAN.G208.61 CAN.G2085.1 CAN.G220.52 CAN.G220.54 CAN.G224.13 CAN.G23.4 CAN.G23.5 CAN.G2628.1 CAN.G27.14 CAN.G279.1 CAN.G279.2 CAN.G29.2 CAN.G308.38 CAN.G313.1 CAN.G338.56 CAN.G355.10 CAN.G362.27
CAN.G371.76 CAN.G371.78 CAN.G371.80 CAN.G388.32 CAN.G394.104 CAN.G438.33 CAN.G478.12 CAN.G502.25 CAN.G502.27 CAN.G505.19 CAN.G505.20 CAN.G505.21 CAN.G505.26 CAN.G505.27 CAN.G539.4 CAN.G624.3 CAN.G628.45 CAN.G628.46 CAN.G637.12 CAN.G656.18 CAN.G664.2 CAN.G665.2 CAN.G697.10 CAN.G728.7 CAN.G79.17
CAN.G79.21 CAN.G799.1 CAN.G799.4 CAN.G84.38 CAN.G84.42 CAN.G84.43 CAN.G845.31 CAN.G847.7 CAN.G855.53 CAN.G883.12 CAN.G98.6 CAN.G999.24 CAN.G999.25 CAN.G999.26 CAN.G999.47

MapMan bin: Solute transport > carrier-mediated transport > MFS superfamily > anion transporter (NRT1/PTR)
Identifier: 24.2.2.9
Parent bin: Solute transport > carrier-mediated transport > MFS superfamily
